Carbamoyl phosphate degradation in Oceanobacillus profundus

Class: Metabolic intermediate metabolism. Proteins placed by automatic annotation (unreviewed entries).

Sub-pathway: CO(2) and NH(3) from carbamoyl phosphate
Step 1 of 1: carbamate kinase (EC 2.7.2.2). Genes: arcC (D1B32_15675, A0A417YDZ1)
  hydrogencarbonate + NH4(+) + ATP = carbamoyl phosphate + ADP + H2O + H(+) [RHEA:10152]
